Organism: Paraburkholderia susongensis. Proteins placed by automatic annotation (unreviewed entries).

Sub-pathway: iminoaspartate from L-aspartate (dehydrogenase route)
Step 1 of 1: aspartate dehydrogenase (EC 1.4.1.21). Genes: nadX (SAMN06265784_11154, A0A1X7LWZ7)
  L-aspartate + NAD(+) + H2O = oxaloacetate + NH4(+) + NADH + H(+) [RHEA:11788]
  L-aspartate + NADP(+) + H2O = oxaloacetate + NH4(+) + NADPH + H(+) [RHEA:11784]

Sub-pathway: iminoaspartate from L-aspartate (oxidase route)
Step 1 of 1: L-aspartate oxidase (EC 1.4.3.16). Genes: SAMN06265784_11837 (A0A1X7M437)
  L-aspartate + O2 = iminosuccinate + H2O2 [RHEA:25876]

Sub-pathway: nicotinate D-ribonucleotide from nicotinate
Step 1 of 1: nicotinate phosphoribosyltransferase (EC 6.3.4.21). Genes: pncB (SAMN06265784_101804, A0A1X7IM64)
  5-phospho-alpha-D-ribose 1-diphosphate + nicotinate + ATP + H2O = nicotinate beta-D-ribonucleotide + ADP + phosphate + diphosphate [RHEA:36163]

Sub-pathway: quinolinate from L-kynurenine
Step 2 of 3: kynureninase (EC 3.7.1.3). Genes: kynU (SAMN06265784_118115, A0A1X7M4J1)
  3-hydroxy-L-kynurenine + H2O = 3-hydroxyanthranilate + L-alanine + H(+) [RHEA:25143]
  L-kynurenine + H2O = anthranilate + L-alanine + H(+) [RHEA:16813]
Step 3 of 3: 3-hydroxyanthranilate 3,4-dioxygenase (EC 1.13.11.6). Genes: nbaC (SAMN06265784_10674, A0A1X7LGR4)
  3-hydroxyanthranilate + O2 = (2Z,4Z)-2-amino-3-carboxymuconate 6-semialdehyde [RHEA:17953]

Sub-pathway: quinolinate from iminoaspartate
Step 1 of 1: quinolinate synthase (EC 2.5.1.72). Genes: nadA (SAMN06265784_11839, A0A1X7M3V8)
  iminosuccinate + dihydroxyacetone phosphate = quinolinate + phosphate + 2 H2O + H(+) [RHEA:25888]

Sub-pathway: nicotinate D-ribonucleotide from quinolinate
Step 1 of 1: nicotinate-nucleotide diphosphorylase (carboxylating) (EC 2.4.2.19). Genes: SAMN06265784_11838 (A0A1X7M3V2)
  nicotinate beta-D-ribonucleotide + CO2 + diphosphate = quinolinate + 5-phospho-alpha-D-ribose 1-diphosphate + 2 H(+) [RHEA:12733]

Sub-pathway: deamido-NAD(+) from nicotinate D-ribonucleotide
Step 1 of 1: nicotinate-nucleotide adenylyltransferase (EC 2.7.7.18). Genes: SAMN06265784_104593 (A0A1X7KZP4)
  nicotinate beta-D-ribonucleotide + ATP + H(+) = deamido-NAD(+) + diphosphate [RHEA:22860]

Sub-pathway: NAD(+) from deamido-NAD(+) (L-Gln route)
Step 1 of 1: NAD(+) synthase (glutamine-hydrolyzing) (EC 6.3.5.1). Genes: nadE (SAMN06265784_104477, A0A1X7KWV7)
  deamido-NAD(+) + L-glutamine + ATP + H2O = L-glutamate + AMP + diphosphate + NAD(+) + H(+) [RHEA:24384]

Sub-pathway: NAD(+) from deamido-NAD(+) (ammonia route)
Step 1 of 1: NAD(+) synthase (EC 6.3.1.5). Genes: nadE (SAMN06265784_11012, A0A1X7LVZ3)
  deamido-NAD(+) + NH4(+) + ATP = AMP + diphosphate + NAD(+) + H(+) [RHEA:21188]

Pathway: NAD(+) biosynthesis (cofactor biosynthesis) in Paraburkholderia susongensis.
